Shigellosis - Mangrovibacter phragmitis
KEGG pathway mphg05131
Organism: Mangrovibacter phragmitis (Prokaryotes > Bacteria > Enterobacteria > Mangrovibacter)
Genes are placed on KEGG's reference pathway by orthology. The organism may not use every step.
Class: Human Diseases > Infectious disease: bacterial

## Genes
- MPHASIOC01_000092: flagellin [K02406]
- MPHASIOC01_001627: flagellin [K02406]
- MPHASIOC01_004813: fimbrial protein [K07345]
